Bacteroides cellulosilyticus BFG-371
====================================

Carbohydrate-active enzymes of this genome, by CAZy family (locus or protein name [GenBank protein]).
Taxonomy ID: 246787
Lineage: cellular organisms; Bacteria; Pseudomonadati; FCB group; Bacteroidota/Chlorobiota group; Bacteroidota; Bacteroidia; Bacteroidales; Bacteroidaceae; Bacteroides
Glycoside Hydrolases (GH) in 391 proteins; GlycosylTransferases (GT) in 89 proteins; Polysaccharide Lyases (PL) in 27 proteins; Carbohydrate Esterases (CE) in 32 proteins; Carbohydrate-Binding Modules (CBM) in 55 proteins

GH2
  NXW88_07300 [UVP52711.1]
  NXW88_03925 [UVP52092.1]
  NXW88_17545 [UVP49469.1]
  NXW88_21275 [UVP50126.1]
  NXW88_04125 [UVP52129.1]
  NXW88_13000 [UVP48659.1]
  NXW88_24820 [UVP53856.1]
  NXW88_07880 [UVP52813.1]
  NXW88_26280 [UVP51010.1]
  NXW88_00785 [UVP51533.1]
  NXW88_10355 [UVP53242.1]
  NXW88_10395 [UVP53249.1]
  NXW88_24000 [UVP50604.1]
  NXW88_14455 [UVP53787.1]
  NXW88_26145 [UVP50983.1]
  NXW88_15150 [UVP49055.1]
  NXW88_02670 [UVP51863.1]
  NXW88_05425 [UVP52366.1]
  NXW88_06305 [UVP52532.1]
  NXW88_17245 [UVP49418.1]
  NXW88_07930 [UVP52821.1]
  NXW88_07470 [UVP52741.1]
  NXW88_03830 [UVP52075.1]
  NXW88_05590 [UVP52396.1]
  NXW88_05740 [UVP52424.1]
  NXW88_08915 [UVP52990.1]
  NXW88_00195 [UVP51426.1]
  NXW88_05360 [UVP52355.1]
  NXW88_17675 [UVP49494.1]
  NXW88_02425 [UVP51817.1]
  NXW88_26800 [UVP51105.1]
  NXW88_24825 [UVP50754.1]
  NXW88_06950 [UVP52648.1]
  NXW88_07955 (fragment) [UVP52826.1]
  NXW88_10345 [UVP53240.1]
  NXW88_10200 [UVP53215.1]
  NXW88_08755 [UVP52965.1]
GH2+CBMnc
  NXW88_04830 [UVP52258.1]
GH3
  NXW88_14555 [UVP48949.1]
  NXW88_02860 [UVP51898.1]
  NXW88_10425 [UVP53255.1]
  NXW88_10170 [UVP53209.1]
  NXW88_02270 [UVP51790.1]
  NXW88_07090 [UVP52674.1]
  NXW88_15140 [UVP49054.1]
  NXW88_02290 [UVP51794.1]
  NXW88_07085 [UVP52673.1]
  NXW88_03510 (BglX) [UVP52016.1]
  NXW88_09775 [UVP53137.1]
  NXW88_07110 (BglX) [UVP52678.1]
  NXW88_03620 [UVP53721.1]
  NXW88_07305 (BglX) [UVP52712.1]
  NXW88_12325 [UVP53591.1]
  NXW88_12930 [UVP53700.1]
  NXW88_04905 [UVP52272.1]
  NXW88_05905 [UVP52453.1]
  NXW88_02915 [UVP51909.1]
  NXW88_01760 (BglX) [UVP51699.1]
  NXW88_08750 [UVP52964.1]
  NXW88_02295 [UVP51795.1]
  NXW88_04215 [UVP52147.1]
  NXW88_08920 [UVP52991.1]
  NXW88_06635 [UVP52590.1]
  NXW88_03400 (BglX) [UVP51998.1]
  NXW88_07225 [UVP52699.1]
GH5
  NXW88_08895 [UVP52987.1]
  NXW88_02250 [UVP51786.1]
  NXW88_04910 [UVP52273.1]
  NXW88_08900 [UVP52988.1]
  NXW88_02255 [UVP51787.1]
  NXW88_14290 [UVP48901.1]
GH5+GH43+CBM91
  NXW88_06230 [UVP52517.1]
GH8
  NXW88_07220 [UVP52698.1]
  NXW88_14305 [UVP48903.1]
GH10
  NXW88_14285 [UVP48900.1]
GH10+CBM22+CBM22+GH10
  NXW88_14395 [UVP48920.1]
GH10+CBM48+CEnc
  NXW88_01275 [UVP51617.1]
GH10+GH10
  NXW88_25100 [UVP50799.1]
  NXW88_14280 [UVP48899.1]
GH10+GH43+CBM91
  NXW88_14375 [UVP48916.1]
GH13
  NXW88_20670 [UVP50022.1]
  NXW88_04280 (fragment) [UVP52159.1]
  NXW88_03785 (fragment) [UVP52066.1]
  NXW88_03800 [UVP52069.1]
  NXW88_04285 (fragment) [UVP52160.1]
  NXW88_20650 [UVP50018.1]
  NXW88_26670 (PulA) [UVP51084.1]
  NXW88_04270 (fragment) [UVP52157.1]
  NXW88_14850 [UVP49003.1]
  NXW88_04275 (fragment) [UVP52158.1]
GH16
  NXW88_14545 [UVP48947.1]
  NXW88_08740 [UVP52962.1]
  NXW88_00260 [UVP51436.1]
GH18
  NXW88_09525 [UVP53096.1]
  NXW88_14105 [UVP48867.1]
  NXW88_27560 [UVP51244.1]
GH20
  NXW88_09500 (fragment) [UVP53092.1]
  NXW88_02690 [UVP51867.1]
  NXW88_01165 [UVP53896.1]
  NXW88_10590 [UVP53288.1]
  NXW88_03835 [UVP52076.1]
  NXW88_09495 (fragment) [UVP53091.1]
GH23
  NXW88_25960 [UVP50951.1]
  NXW88_15510 [UVP49120.1]
GH23+CBM50
  NXW88_11455 [UVP53440.1]
GH24
  NXW88_23600 [UVP50541.1]
  NXW88_21755 [UVP50212.1]
  NXW88_16215 [UVP53798.1]
GH25
  NXW88_25330 [UVP50840.1]
GH26
  NXW88_14345 [UVP48910.1]
  NXW88_07295 [UVP52710.1]
  NXW88_14330 [UVP48907.1]
  NXW88_07425 (fragment) [UVP52734.1]
GH26+CBM112+GH26
  NXW88_02225 [UVP51782.1]
GH27
  NXW88_15215 [UVP49067.1]
GH28
  NXW88_03610 [UVP52035.1]
  NXW88_02495 [UVP51830.1]
  NXW88_03430 [UVP52002.1]
  NXW88_26415 [UVP51035.1]
  NXW88_12960 [UVP53704.1]
  NXW88_15625 [UVP49139.1]
  NXW88_17335 [UVP49432.1]
  NXW88_26400 [UVP51032.1]
  NXW88_00145 [UVP53883.1]
  NXW88_12165 [UVP53561.1]
  NXW88_17265 [UVP49422.1]
  NXW88_25005 [UVP50782.1]
  NXW88_09765 [UVP53135.1]
  NXW88_03685 [UVP52047.1]
  NXW88_02530 [UVP51836.1]
  NXW88_10160 [UVP53207.1]
  NXW88_03675 [UVP52045.1]
  NXW88_09770 [UVP53136.1]
  NXW88_01405 [UVP51640.1]
  NXW88_07745 [UVP52790.1]
  NXW88_07895 [UVP52815.1]
GH29
  NXW88_03460 [UVP52007.1]
  NXW88_03825 [UVP52074.1]
  NXW88_08430 [UVP52908.1]
  NXW88_03475 (fragment) [UVP52010.1]
  NXW88_07195 [UVP52693.1]
  NXW88_03480 (fragment) [UVP52011.1]
  NXW88_27630 [UVP51258.1]
  NXW88_07210 [UVP52696.1]
  NXW88_03410 [UVP51999.1]
  NXW88_02660 [UVP51861.1]
GH30
  NXW88_05735 [UVP52423.1]
  NXW88_07965 [UVP52828.1]
  NXW88_02850 [UVP51896.1]
  NXW88_04805 [UVP52253.1]
  NXW88_25105 [UVP50800.1]
  NXW88_05745 [UVP52425.1]
  NXW88_04915 [UVP52274.1]
  NXW88_05710 [UVP52418.1]
  NXW88_06970 [UVP52651.1]
GH31
  NXW88_03455 [UVP52006.1]
  NXW88_14240 [UVP48892.1]
  NXW88_02910 [UVP51908.1]
  NXW88_06310 [UVP53738.1]
  NXW88_06330 [UVP52536.1]
  NXW88_05335 [UVP52350.1]
  NXW88_26385 [UVP51029.1]
  NXW88_19550 [UVP49826.1]
  NXW88_08050 [UVP52844.1]
GH32
  NXW88_27050 [UVP51151.1]
GH35
  NXW88_10215 [UVP53216.1]
  NXW88_14390 [UVP48919.1]
GH36
  NXW88_26995 [UVP51141.1]
  NXW88_26380 [UVP51028.1]
  NXW88_09605 [UVP53111.1]
  NXW88_21510 [UVP50167.1]
GH38
  NXW88_05670 [UVP52411.1]
GH39
  NXW88_08745 [UVP52963.1]
GH42
  NXW88_06935 [UVP52645.1]
  NXW88_28250 [UVP51365.1]
GH43
  NXW88_02870 [UVP51900.1]
  NXW88_06340 [UVP52538.1]
  NXW88_00235 [UVP51431.1]
  NXW88_06640 [UVP52591.1]
  NXW88_00115 (fragment) [UVP51411.1]
  NXW88_05375 [UVP52358.1]
  NXW88_02570 [UVP51844.1]
  NXW88_08350 [UVP52892.1]
  NXW88_02855 [UVP51897.1]
  NXW88_24925 [UVP50768.1]
  NXW88_06280 [UVP52527.1]
  NXW88_00140 [UVP51416.1]
  NXW88_17605 [UVP49481.1]
  NXW88_02905 [UVP51907.1]
  NXW88_00190 [UVP51425.1]
  NXW88_06660 [UVP52595.1]
  NXW88_05900 [UVP52452.1]
  NXW88_14370 [UVP48915.1]
  NXW88_05310 (fragment) [UVP53732.1]
  NXW88_05315 [UVP52346.1]
  NXW88_03645 (fragment) [UVP52040.1]
GH43+CBM6
  NXW88_06325 [UVP52535.1]
  NXW88_06630 [UVP52589.1]
  NXW88_02580 [UVP51846.1]
  NXW88_02575 [UVP51845.1]
  NXW88_06350 [UVP53739.1]
GH43+CBM91
  NXW88_06290 [UVP52529.1]
  NXW88_06315 [UVP52533.1]
  NXW88_12150 [UVP53560.1]
  NXW88_14335 [UVP48908.1]
  NXW88_02325 [UVP51800.1]
  NXW88_19455 [UVP49808.1]
  NXW88_17190 [UVP49409.1]
GH43+CBM91+CBM6
  NXW88_03640 (fragment) [UVP52039.1]
GH43+CBM91+GH10
  NXW88_02320 [UVP53714.1]
GH43+GH16
  NXW88_00255 [UVP51435.1]
GH43+GH35+CBM32
  NXW88_00120 (fragment) [UVP51412.1]
GH43+GH43
  NXW88_00215 [UVP53884.1]
GH50
  NXW88_07105 [UVP52677.1]
  NXW88_03875 (fragment) [UVP52083.1]
  NXW88_03880 (fragment) [UVP52084.1]
GH51
  NXW88_24920 [UVP50767.1]
  NXW88_00205 [UVP51428.1]
  NXW88_06975 [UVP52652.1]
  NXW88_24990 [UVP50779.1]
  NXW88_17290 [UVP49424.1]
  NXW88_06285 [UVP52528.1]
  NXW88_10230 [UVP53219.1]
  NXW88_05005 (fragment) [UVP52291.1]
  NXW88_00200 [UVP51427.1]
GH53
  NXW88_26805 [UVP51106.1]
GH57
  NXW88_13085 [UVP48674.1]
GH63
  NXW88_04130 [UVP52130.1]
GH65
  NXW88_26850 [UVP51113.1]
GH66
  NXW88_19545 [UVP49825.1]
GH67
  NXW88_14360 [UVP48913.1]
  NXW88_05625 [UVP52402.1]
GH73+CBM50+CBM50
  NXW88_18725 [UVP49685.1]
GH76
  NXW88_05600 [UVP53734.1]
GH78
  NXW88_17660 [UVP49491.1]
  NXW88_07005 [UVP52658.1]
  NXW88_03465 [UVP52008.1]
  NXW88_17615 [UVP49483.1]
GH78+GH33
  NXW88_17630 [UVP49485.1]
GH79
  NXW88_07870 [UVP52811.1]
GH88
  NXW88_24830 [UVP50755.1]
  NXW88_17225 [UVP49414.1]
  NXW88_00480 [UVP51478.1]
  NXW88_04650 [UVP52224.1]
  NXW88_17185 [UVP49408.1]
  NXW88_26285 [UVP51011.1]
  NXW88_07890 [UVP52814.1]
GH89
  NXW88_07730 [UVP52788.1]
  NXW88_06475 [UVP52561.1]
GH92
  NXW88_08765 [UVP52967.1]
  NXW88_07490 [UVP52742.1]
  NXW88_02865 [UVP51899.1]
  NXW88_10420 [UVP53254.1]
  NXW88_08770 [UVP52968.1]
  NXW88_07740 [UVP53745.1]
  NXW88_14115 [UVP48869.1]
  NXW88_14065 (fragment) [UVP53784.1]
  NXW88_14185 [UVP48881.1]
  NXW88_07500 (fragment) [UVP52744.1]
  NXW88_14170 [UVP48878.1]
  NXW88_01595 [UVP51674.1]
  NXW88_07495 (fragment) [UVP52743.1]
  NXW88_07775 [UVP52795.1]
GH95
  NXW88_12935 [UVP53701.1]
  NXW88_02930 [UVP51912.1]
  NXW88_17645 [UVP49488.1]
  NXW88_06080 [UVP52488.1]
  NXW88_08040 [UVP52842.1]
  NXW88_05770 [UVP52430.1]
  NXW88_12140 [UVP53558.1]
  NXW88_03615 [UVP52036.1]
  NXW88_03415 [UVP52000.1]
GH97
  NXW88_14110 [UVP48868.1]
  NXW88_26390 [UVP51030.1]
  NXW88_17195 [UVP49410.1]
  NXW88_26395 [UVP51031.1]
  NXW88_02115 [UVP51763.1]
  NXW88_04265 [UVP52156.1]
  NXW88_06300 [UVP52531.1]
  NXW88_17255 [UVP49420.1]
  NXW88_08045 [UVP52843.1]
  NXW88_05620 [UVP52401.1]
  NXW88_14570 [UVP48952.1]
  NXW88_06320 [UVP52534.1]
  NXW88_15205 [UVP49065.1]
  NXW88_19555 [UVP49827.1]
GH97+GH43
  NXW88_00210 [UVP51429.1]
GH105
  NXW88_06075 [UVP52487.1]
  NXW88_07940 [UVP52823.1]
  NXW88_00220 [UVP53885.1]
  NXW88_28260 [UVP51366.1]
  NXW88_25905 [UVP50940.1]
  NXW88_05610 (fragment) [UVP52399.1]
  NXW88_02665 [UVP51862.1]
  NXW88_24860 [UVP50759.1]
  NXW88_26270 [UVP51008.1]
  NXW88_05615 (fragment) [UVP52400.1]
  NXW88_12065 [UVP53545.1]
  NXW88_12990 [UVP48657.1]
  NXW88_13040 [UVP48666.1]
  NXW88_10585 [UVP53287.1]
  NXW88_05365 [UVP52356.1]
  NXW88_17640 [UVP49487.1]
  NXW88_28235 [UVP51362.1]
  NXW88_26295 [UVP51013.1]
  NXW88_05345 [UVP52352.1]
GH106
  NXW88_07845 [UVP52807.1]
  NXW88_09760 [UVP53134.1]
  NXW88_17530 [UVP49467.1]
  NXW88_02540 [UVP51838.1]
  NXW88_03425 [UVP52001.1]
  NXW88_09750 (fragment) [UVP53132.1]
  NXW88_09755 (fragment) [UVP53133.1]
GH108
  NXW88_11685 (fragment) [UVP53479.1]
GH109
  NXW88_12735 [UVP53667.1]
  NXW88_02675 [UVP51864.1]
GH110
  NXW88_10450 (fragment) [UVP53260.1]
  NXW88_10465 [UVP53263.1]
  NXW88_10480 [UVP53266.1]
  NXW88_10455 (fragment) [UVP53261.1]
GH115
  NXW88_14245 [UVP48893.1]
  NXW88_00125 [UVP51413.1]
  NXW88_05340 [UVP52351.1]
  NXW88_25070 [UVP53859.1]
GH116
  NXW88_12970 (fragment) [UVP53705.1]
  NXW88_01625 [UVP51679.1]
GH116+CBM6
  NXW88_12975 (fragment) [UVP53706.1]
GH117
  NXW88_04745 [UVP52242.1]
GH125
  NXW88_05605 [UVP52398.1]
GH127
  NXW88_02110 [UVP51762.1]
  NXW88_09780 (fragment) [UVP53138.1]
  NXW88_02125 [UVP51764.1]
  NXW88_17650 [UVP49489.1]
GH130
  NXW88_05350 [UVP52353.1]
  NXW88_14180 [UVP48880.1]
  NXW88_02215 [UVP51781.1]
  NXW88_07265 [UVP52705.1]
GH133
  NXW88_26770 [UVP51099.1]
  NXW88_13075 [UVP48672.1]
GH136
  NXW88_10220 [UVP53217.1]
  NXW88_10225 [UVP53218.1]
  NXW88_10565 [UVP53283.1]
GH137+GH2+CBM57+CBM97
  NXW88_17670 [UVP49493.1]
GH138
  NXW88_17665 [UVP49492.1]
GH139
  NXW88_05920 [UVP52456.1]
GH140
  NXW88_12115 [UVP53553.1]
  NXW88_17635 [UVP49486.1]
GH141
  NXW88_17655 [UVP49490.1]
GH143+GH142
  NXW88_17610 [UVP49482.1]
GH144
  NXW88_03520 [UVP52018.1]
  NXW88_08330 [UVP53750.1]
GH146
  NXW88_03870 [UVP52082.1]
  NXW88_17205 [UVP49411.1]
  NXW88_24985 [UVP50778.1]
  NXW88_06295 [UVP52530.1]
GH147
  NXW88_26810 [UVP51107.1]
GH154
  NXW88_01255 [UVP51613.1]
  NXW88_00305 [UVP51445.1]
GH157
  NXW88_01780 [UVP51702.1]
GH159
  NXW88_03885 [UVP52085.1]
  NXW88_03860 [UVP52080.1]
GH171
  NXW88_03270 [UVP51976.1]
  NXW88_03230 [UVP51969.1]
GH172
  NXW88_07380 [UVP52726.1]
  NXW88_07450 [UVP52738.1]
GH173
  NXW88_07285 [UVP52709.1]
  NXW88_07290 [UVP53744.1]
GH182
  NXW88_05305 [UVP52345.1]
GH195
  NXW88_02925 [UVP51911.1]
  NXW88_10410 [UVP53252.1]
  NXW88_02875 [UVP51901.1]
GHnc
  NXW88_08465 [UVP52914.1]
GHnc+CBM32
  NXW88_28160 [UVP51348.1]
GT1
  NXW88_19630 [UVP49840.1]
GT2
  NXW88_19140 [UVP49752.1]
  NXW88_22905 [UVP50418.1]
  NXW88_22020 [UVP50261.1]
  NXW88_27495 [UVP51231.1]
  NXW88_28385 [UVP51386.1]
  NXW88_02335 [UVP51802.1]
  NXW88_20145 (fragment) [UVP49931.1]
  NXW88_17835 [UVP49520.1]
  NXW88_11650 [UVP53472.1]
  NXW88_25450 [UVP53862.1]
  NXW88_17860 (fragment) [UVP49524.1]
  NXW88_15840 [UVP49173.1]
  NXW88_21325 [UVP50135.1]
  NXW88_04450 [UVP52189.1]
  NXW88_25205 [UVP50820.1]
  NXW88_17845 (fragment) [UVP49521.1]
  NXW88_04430 [UVP52187.1]
  NXW88_22410 [UVP50328.1]
  NXW88_21305 (fragment) [UVP50131.1]
  NXW88_20150 (fragment) [UVP49932.1]
  NXW88_25180 [UVP50815.1]
  NXW88_07590 [UVP52761.1]
  NXW88_17865 (fragment) [UVP49525.1]
  NXW88_17850 (fragment) [UVP49522.1]
  NXW88_03250 [UVP51972.1]
  NXW88_11640 (fragment) [UVP53470.1]
  NXW88_04415 [UVP52184.1]
  NXW88_22205 [UVP50292.1]
  NXW88_20155 [UVP49933.1]
  NXW88_04445 [UVP52188.1]
  NXW88_02990 [UVP51923.1]
  NXW88_00035 [UVP51395.1]
  NXW88_07560 [UVP52755.1]
  NXW88_27505 [UVP51233.1]
  NXW88_07600 [UVP52763.1]
  NXW88_22870 [UVP50411.1]
  NXW88_11355 [UVP53424.1]
  NXW88_04440 [UVP53728.1]
  NXW88_19145 [UVP49753.1]
GT3
  NXW88_18965 [UVP49723.1]
GT4
  NXW88_04425 [UVP52186.1]
  NXW88_14610 [UVP48960.1]
  NXW88_23825 (fragment) [UVP50576.1]
  NXW88_07565 [UVP52756.1]
  NXW88_11625 [UVP53467.1]
  NXW88_17885 (fragment) [UVP49529.1]
  NXW88_04410 [UVP52183.1]
  NXW88_13080 [UVP48673.1]
  NXW88_13225 [UVP48697.1]
  NXW88_27550 [UVP51242.1]
  NXW88_07570 [UVP52757.1]
  NXW88_01055 [UVP51579.1]
  NXW88_14635 (fragment) [UVP48965.1]
  NXW88_20135 [UVP49929.1]
  NXW88_27555 [UVP51243.1]
  NXW88_17890 (fragment) [UVP49530.1]
  NXW88_09910 (fragment) [UVP53161.1]
  NXW88_20130 [UVP49928.1]
  NXW88_14640 (fragment) [UVP48966.1]
  NXW88_01045 [UVP53894.1]
  NXW88_09915 (fragment) [UVP53764.1]
  NXW88_27535 (fragment) [UVP51239.1]
  NXW88_27540 (fragment) [UVP51240.1]
  NXW88_04420 [UVP52185.1]
  NXW88_20140 [UVP49930.1]
  NXW88_11635 (fragment) [UVP53469.1]
GT5
  NXW88_13095 (fragment) [UVP48676.1]
GT19
  NXW88_11505 (LpxB) [UVP53449.1]
GT26
  NXW88_23820 [UVP50575.1]
  NXW88_13205 [UVP48693.1]
GT28
  NXW88_04000 (MurG) [UVP53726.1]
GT30
  NXW88_09140 [UVP53029.1]
GT32
  NXW88_19070 [UVP49741.1]
  NXW88_21310 [UVP50132.1]
GT35
  NXW88_18970 [UVP49724.1]
GT51
  NXW88_25360 (PbpC) [UVP50845.1]
  NXW88_14420 [UVP48925.1]
  NXW88_23360 (MtgA) [UVP50500.1]
  NXW88_20725 [UVP50029.1]
GT113
  NXW88_22240 [UVP50298.1]
  NXW88_11015 [UVP53360.1]
GT119
  NXW88_10060 (RodA) [UVP53187.1]
  NXW88_03995 [UVP52105.1]
GT121
  NXW88_00695 [UVP51517.1]
GTnc
  NXW88_19160 [UVP49755.1]
  NXW88_25190 [UVP50817.1]
  NXW88_04475 [UVP52194.1]
  NXW88_18865 [UVP49710.1]
PL1
  NXW88_02475 [UVP51827.1]
  NXW88_25910 [UVP50941.1]
  NXW88_12300 [UVP53586.1]
  NXW88_17595 [UVP49479.1]
  NXW88_17555 [UVP49471.1]
  NXW88_26045 (fragment) [UVP50966.1]
PL6
  NXW88_26420 (fragment) [UVP51036.1]
PL8
  NXW88_04760 [UVP53729.1]
  NXW88_07865 [UVP52810.1]
  NXW88_26265 [UVP51007.1]
  NXW88_24865 [UVP50760.1]
  NXW88_07875 [UVP52812.1]
PL10
  NXW88_15170 (PelA) [UVP49059.1]
PL11
  NXW88_12995 [UVP48658.1]
  NXW88_02535 [UVP51837.1]
PL12
  NXW88_00485 [UVP51479.1]
PL13
  NXW88_00445 [UVP51471.1]
PL15
  NXW88_00510 [UVP53887.1]
PL17
  NXW88_07935 [UVP52822.1]
PL27
  NXW88_00135 [UVP51415.1]
PL30
  NXW88_04740 [UVP52241.1]
PL33
  NXW88_15305 [UVP53790.1]
PL37
  NXW88_00455 [UVP51473.1]
PL38
  NXW88_26275 [UVP51009.1]
PL38+GH88
  NXW88_04835 [UVP52259.1]
PL40
  NXW88_17400 [UVP49443.1]
PL42
  NXW88_00225 [UVP51430.1]
CE2
  NXW88_24025 [UVP50609.1]
CE4
  NXW88_11375 [UVP53428.1]
  NXW88_06785 [UVP52618.1]
CE6+GH95
  NXW88_14300 [UVP48902.1]
CE7
  NXW88_12085 [UVP53777.1]
  NXW88_02260 [UVP51788.1]
  NXW88_08030 [UVP52840.1]
CE8
  NXW88_12070 [UVP53546.1]
  NXW88_12305 [UVP53587.1]
CE11
  NXW88_12440 [UVP53611.1]
CE12
  NXW88_13045 [UVP48667.1]
  NXW88_00130 [UVP51414.1]
CE12+CE12
  NXW88_10325 [UVP53766.1]
CE12+CE8
  NXW88_12080 [UVP53548.1]
CE15
  NXW88_03530 [UVP52020.1]
CE19
  NXW88_17625 [UVP49484.1]
CE20
  NXW88_08735 [UVP52961.1]
  NXW88_10415 [UVP53253.1]
  NXW88_14385 [UVP48918.1]
  NXW88_10165 [UVP53208.1]
  NXW88_17535 [UVP49468.1]
  NXW88_14250 [UVP48894.1]
  NXW88_10500 [UVP53270.1]
  NXW88_03890 [UVP52086.1]
  NXW88_10405 [UVP53251.1]
  NXW88_05290 [UVP52342.1]
  NXW88_10505 [UVP53271.1]
CE20+GH105
  NXW88_02545 [UVP51839.1]
CEnc
  NXW88_15155 [UVP49056.1]
CBM13
  NXW88_06945 [UVP52647.1]
CBM20+CBM20+GH77
  NXW88_00020 [UVP51392.1]
CBM32
  NXW88_06965 [UVP52650.1]
  NXW88_17355 [UVP49436.1]
  NXW88_00265 [UVP51437.1]
CBM35
  NXW88_15210 [UVP49066.1]
CBM48+CEnc
  NXW88_06670 [UVP52597.1]
CBM50
  NXW88_00910 [UVP51556.1]
  NXW88_19690 [UVP49850.1]
CBM50+CBM50+CBM50
  NXW88_21460 [UVP50157.1]
CBM51
  NXW88_26325 [UVP51019.1]
CBM51+GH27
  NXW88_06335 [UVP52537.1]
CBM62
  NXW88_05810 (fragment) [UVP52437.1]
  NXW88_05000 [UVP52290.1]
  NXW88_12225 [UVP53573.1]
CBM67+GH78
  NXW88_01520 [UVP51659.1]
  NXW88_03470 [UVP52009.1]
CBM91
  NXW88_09795 [UVP53763.1]
CBM98+CBM48+GH13
  NXW88_26775 [UVP51100.1]
  NXW88_03715 [UVP52052.1]
CBM103
  NXW88_14540 [UVP48946.1]
CBMnc
  NXW88_11895 [UVP53518.1]
  NXW88_01890 [UVP51721.1]
  NXW88_00700 [UVP51518.1]
  NXW88_05815 (fragment) [UVP52438.1]